EMBL GEMs Hirschia maritima DSM 19733: Exchange and demand reactions
Organism: Hirschia maritima DSM 19733
134 reactions.

Boundary reactions, extracellular space, both ways: D-Glucose; H2O; H+; 2-Phosphoglycolate; L-Leucine; 3-Methylbutanoic acid; 3-Oxoadipate; L-Alanine; Chloride; Dextrin; L-Arabinose; Acetaldehyde; Acetate; Choline; Phosphate; Adenosine; Ammonium; D-Alanyl-D-alanine; L-Asparagine; L-Cysteine; D-Alanine; Glycine; Fe3+; L-Lysine; L-Aspartate; Potassium; L-Proline; Methanol; Butanol; Butyrate (n-C4:0); Benzoate; Calcium; Cellulose (n=4 repeating units); Choline sulfate; Citrate; Magnesium; Mn2+; Co2+; Zinc; Succinate; Formate; Oxalate; CO2; P-Cresol; Cu2+; Cu+; O2; L-Glutamate; Cytidine; Diacetyl; Deoxyadenosine; Decanoate (n-C10:0); Deoxycytidine; 2-Dehydro-3-deoxy-D-gluconate; D-Serine; Deoxyuridine; Celluose (n=500 repeating units, beta-1,4 glc); D-Galacturonate; Ethanolamine; Ethanol; H2; Fe2+; Enterochelin; Fe-enterobactin; D-Fructose; D-Galactose; D-Galactonate; D-Gluconate; D-Glucuronate; Beta-1,3/1,4-glucan (Barley, n=1500, Glc beta1->3,4 Glc); Beta-1,3/1,4-glucan (Barley, n=6, Glc beta1->3,4 Glc); Beta-1,3/1,4-glucan (Barley, n=4, Glc beta1->3,4 Glc); Glycine betaine; Glycerol; Guanine; Hydrogen sulfide; 4-Hydroxyphenylacetate; Hexanoate (n-C6:0); L-Isoleucine; Myo-Inositol; KDO(2)-lipid IV(A); Lactose; KDO(2)-lipid (A); L-Lactate; Laminaribiose; Laminarin (n=30 repeat units, beta -1,3 glc); Maltoheptaose; Two linked disacharide pentapeptide murein units (uncrosslinked, middle of chain); Two disacharide linked murein units, pentapeptide crosslinked tetrapeptide (A2pm->D-ala) (middle of chain); Three disacharide linked murein units (pentapeptide crosslinked tetrapeptide (A2pm->D-ala) tetrapeptide corsslinked tetrapeptide (A2pm->D-ala)) (middle of chain); Two disacharide linked murein units, tetrapeptide corsslinked tetrapeptide (A2pm->D-ala) (middle of chain); Three disacharide linked murein units (tetrapeptide crosslinked tetrapeptide (A2pm->D-ala) & tetrapeptide corsslinked tetrapeptide (A2pm->D-ala)) (middle of chain); Two linked disacharide pentapeptide and tetrapeptide murein units (uncrosslinked, middle of chain); Two linked disacharide tetrapeptide murein units (uncrosslinked, middle of chain); Two linked disacharide tetrapeptide and tripeptide murein units (uncrosslinked, middle of chain); Two linked disacharide pentapeptide and tripeptide murein units (uncrosslinked, middle of chain); Melibiose; Undecaprenyl diphosphate; Nitrite; Nitrate; Nitric oxide; Uridine; Octanoate (n-C8:0); Phenylacetic acid; Phthiocerol dimycocerosate A (Mtb); Propionate (n-C3:0); Phenylpropanoate; L-Prolinylglycine; Pyridoxine; Pyruvate; Sulfate; L-Valine; Raffinose; Spermidine; Salmochelin-S4-Fe-III; Salmochelin-S4; D-Sorbitol; Sulfite; Sulfur; Thymidine; Toluene; Trehalose; Thiosulfate; Undecaprenyl phosphate; Vanillate; Xylan (12 backbone units, 3 glcur side chain); Xylan (4 backbone units, 1 glcur side chain); Xylan (8 backbone units, 2 glcur side chain).

Boundary reactions, cytosol, leaves the system: P-Cresol; 4-Hydroxy-benzyl alcohol; 5'-deoxyribose; Heme O; Lipoate (protein bound); Siroheme.